Valine, leucine and isoleucine biosynthesis - Spiribacter sp. 2438
KEGG pathway spiz00290
Organism: Spiribacter sp. 2438 (Prokaryotes > Bacteria > other Gammaproteobacteria > Spiribacter)
Projected from a reference pathway through KEGG orthologs, so not all of it need apply to this organism.
Class: Metabolism > Amino acid metabolism

Valine/isoleucine biosynthesis, pyruvate => valine / 2-oxobutanoate => isoleucine (module M00019, complete in this genome):
Step 1: Pyruvate => (S)-2-Acetolactate. (S)-2-Acetolactate + CO2 <=> 2 Pyruvate (R00226, EC 2.2.1.6). Catalysed by acetolactate synthase I/II/III large subunit: ilvB (GJ672_07175); acetolactate synthase I/III small subunit: ilvN (GJ672_02530).
Step 2: (S)-2-Acetolactate <=> 3-Hydroxy-3-methyl-2-oxobutanoic acid (R05071, EC 1.1.1.86). Catalysed by ketol-acid reductoisomerase: ilvC (GJ672_02535).
Step 3: 3-Hydroxy-3-methyl-2-oxobutanoic acid <=> (R)-2,3-Dihydroxy-3-methylbutanoate. (R)-2,3-Dihydroxy-3-methylbutanoate + NADP+ <=> 3-Hydroxy-3-methyl-2-oxobutanoic acid + NADPH + H+ (R04440, EC 1.1.1.86). Catalysed by ketol-acid reductoisomerase: ilvC.
Alternative to steps 2-3: (S)-2-Acetolactate => (R)-2,3-Dihydroxy-3-methylbutanoate. (R)-2,3-Dihydroxy-3-methylbutanoate + NADP+ <=> (S)-2-Acetolactate + NADPH + H+ (R04439, EC 1.1.1.86). Catalysed by ketol-acid reductoisomerase: ilvC.
Step 4: (R)-2,3-Dihydroxy-3-methylbutanoate => 3-Methyl-2-oxobutanoic acid. (R)-2,3-Dihydroxy-3-methylbutanoate <=> 3-Methyl-2-oxobutanoic acid + H2O (R04441, EC 4.2.1.9). Catalysed by dihydroxy-acid dehydratase: ilvD (GJ672_01590).
Step 5: 3-Methyl-2-oxobutanoic acid => L-Valine. L-Valine + 2-Oxoglutarate <=> 3-Methyl-2-oxobutanoic acid + L-Glutamate (R01214, EC 2.6.1.42). Catalysed by branched-chain amino acid aminotransferase: GJ672_00800.
Step 6: New starting compound: 2-Oxobutanoate => (S)-2-Aceto-2-hydroxybutanoate. Pyruvate + 2-Oxobutanoate <=> (S)-2-Aceto-2-hydroxybutanoate + CO2 (R08648, EC 2.2.1.6). Catalysed by acetolactate synthase I/II/III large subunit: ilvB; acetolactate synthase I/III small subunit: ilvN.
Step 7: (S)-2-Aceto-2-hydroxybutanoate <=> (R)-3-Hydroxy-3-methyl-2-oxopentanoate (R05069, EC 1.1.1.86). Catalysed by ketol-acid reductoisomerase: ilvC.
Step 8: (R)-3-Hydroxy-3-methyl-2-oxopentanoate <=> (R)-2,3-Dihydroxy-3-methylpentanoate. (R)-2,3-Dihydroxy-3-methylpentanoate + NADP+ <=> (R)-3-Hydroxy-3-methyl-2-oxopentanoate + NADPH + H+ (R05068, EC 1.1.1.86). Catalysed by ketol-acid reductoisomerase: ilvC.
Step 9: (R)-2,3-Dihydroxy-3-methylpentanoate => (S)-3-Methyl-2-oxopentanoic acid. (R)-2,3-Dihydroxy-3-methylpentanoate <=> (S)-3-Methyl-2-oxopentanoic acid + H2O (R05070, EC 4.2.1.9). Catalysed by dihydroxy-acid dehydratase: ilvD.
Step 10: (S)-3-Methyl-2-oxopentanoic acid => L-Isoleucine. L-Isoleucine + 2-Oxoglutarate <=> (S)-3-Methyl-2-oxopentanoic acid + L-Glutamate (R02199, EC 2.6.1.42). Catalysed by branched-chain amino acid aminotransferase: GJ672_00800.

Leucine biosynthesis, 2-oxoisovalerate => 2-oxoisocaproate (module M00432, complete in this genome):
Step 1: 3-Methyl-2-oxobutanoic acid + Acetyl-CoA => alpha-Isopropylmalate. alpha-Isopropylmalate + CoA <=> Acetyl-CoA + 3-Methyl-2-oxobutanoic acid + H2O (R01213, EC 2.3.3.13). Catalysed by 2-isopropylmalate synthase: GJ672_02545, leuA (GJ672_06790).
Step 2: alpha-Isopropylmalate <=> (2R,3S)-3-Isopropylmalate. alpha-Isopropylmalate <=> 2-Isopropylmaleate + H2O (R03968, EC 4.2.1.33). Catalysed by 3-isopropylmalate/(R)-2-methylmalate dehydratase large subunit: leuC (GJ672_07330); 3-isopropylmalate/(R)-2-methylmalate dehydratase small subunit: leuD (GJ672_07325). Then: (2R,3S)-3-Isopropylmalate <=> 2-Isopropylmaleate + H2O (R04001, EC 4.2.1.33). Catalysed by 3-isopropylmalate/(R)-2-methylmalate dehydratase large subunit: leuC; 3-isopropylmalate/(R)-2-methylmalate dehydratase small subunit: leuD.
Step 3: (2R,3S)-3-Isopropylmalate => 4-Methyl-2-oxopentanoate. (2R,3S)-3-Isopropylmalate + NAD+ <=> (2S)-2-Isopropyl-3-oxosuccinate + NADH + H+ (R04426, EC 1.1.1.85). Catalysed by 3-isopropylmalate dehydrogenase: leuB (GJ672_07320). Then: 4-Methyl-2-oxopentanoate + CO2 <=> (2S)-2-Isopropyl-3-oxosuccinate (R01652). Non-enzymatic.

Isoleucine biosynthesis, pyruvate => 2-oxobutanoate (module M00535, partly present):
Step 1: Pyruvate => (R)-2-Methylmalate. Reaction R07399. No gene is listed for this step.
Step 2: (R)-2-Methylmalate => 2-Methylmaleate. (R)-2-Methylmalate <=> 2-Methylmaleate + H2O (R03896, EC 4.2.1.35). Catalysed by 3-isopropylmalate/(R)-2-methylmalate dehydratase large subunit: leuC; 3-isopropylmalate/(R)-2-methylmalate dehydratase small subunit: leuD.
Step 3: 2-Methylmaleate => D-erythro-3-Methylmalate. 2-Methylmaleate + H2O <=> D-erythro-3-Methylmalate (R03898, EC 4.2.1.35). Catalysed by 3-isopropylmalate/(R)-2-methylmalate dehydratase large subunit: leuC; 3-isopropylmalate/(R)-2-methylmalate dehydratase small subunit: leuD.
Step 4: D-erythro-3-Methylmalate => 2-Oxobutanoate. 2-Oxobutanoate + CO2 + NADH + H+ <=> D-erythro-3-Methylmalate + NAD+ (R00994, EC 1.1.1.85). Catalysed by 3-isopropylmalate dehydrogenase: leuB.

Further reactions:
L-Threonine => 2-Oxobutanoate. L-Threonine <=> 2-Oxobutanoate + Ammonia (R00996, EC 4.3.1.19). Catalysed by threonine dehydratase: ilvA (GJ672_08895).
L-Leucine <=> 4-Methyl-2-oxopentanoate. L-Leucine + 2-Oxoglutarate <=> 4-Methyl-2-oxopentanoate + L-Glutamate (R01090, EC 2.6.1.42). Catalysed by branched-chain amino acid aminotransferase: GJ672_00800.

Modules complete in this genome:
Valine/isoleucine biosynthesis, pyruvate => valine / 2-oxobutanoate => isoleucine (M00019)
Isoleucine biosynthesis, threonine => 2-oxobutanoate => isoleucine (M00570)
Leucine biosynthesis, 2-oxoisovalerate => 2-oxoisocaproate (M00432)
